Gut microbiome atlas model msp_0395: Glycerophospholipid metabolism
Organism: Brachyspira sp. CAG:700 (metagenomic species pangenome msp_0395)
10 reactions.
The model file names no subsystems; reactions are grouped by the subsystem or pathway that their identifiers have in BiGG, VMH, KEGG or MetaCyc, so a group may be only a fragment of its pathway.

1. sn-Glycero-3-phosphocholine glycerophosphohydrolase, EC 3.1.4.2, 3.1.4.46
   H2O + Glycerophosphocholine => Glycerol-3-phosphate + Choline  (cytosol)

2. sn-Glycerol-3-phosphate:(acceptor) 2-oxidoreductase, EC 1.1.99.5
   FAD + Glycerol-3-phosphate <=> Glycerone-phosphate + FADH2  (cytosol)

3. sn-Glycerol-3-phosphate:NAD+ 2-oxidoreductase, EC 1.1.1.8, 1.1.1.94, 1.1.1.261
   NADH + H+ + Glycerone-phosphate => NAD + Glycerol-3-phosphate  (cytosol)

4. CDPdiacylglycerol:sn-glycerol-3-phosphate 3-phosphatidyltransferase, EC 2.7.8.5
   Glycerol-3-phosphate + CDP-diacylglycerol => CMP + Phosphatidylglycerophosphate  (cytosol)

5. Phosphatidylglycerophosphate phosphohydrolase, EC 3.1.3.27
   H2O + Phosphatidylglycerophosphate => Phosphate + H+ + Phosphatidylglycerol  (cytosol)

6. rxn06081, EC 2.7.8.-
   CDP-diacylglycerol + Phosphatidylglycerol => CMP + Cardiolipin  (cytosol)

7. cardiolipin synthase, EC 2.7.8.-
   2 Phosphatidylglycerol <=> Glycerol + Cardiolipin  (cytosol)

8. sn-Glycero-3-phosphoethanolamine glycerophosphohydrolase, EC 3.1.4.2, 3.1.4.46
   H2O + Glycerophosphoethanolamine => Glycerol-3-phosphate + Aminoethanol  (cytosol)

9. ATP:ethanolamine O-phosphotransferase, EC 2.7.1.82
   ATP + Aminoethanol => ADP + Phosphoethanolamine  (cytosol)

10. CTP:phosphatidate cytidyltransferase, EC 2.7.7.41
   CTP + 1,2-diacyl-sn-glycerol 3-phosphate <=> PPi + CDP-diacylglycerol  (cytosol)